Isopentenyl diphosphate biosynthesis via mevalonate pathway in Streptococcus equi subsp. equi 4047

Class: Isoprenoid biosynthesis. Proteins placed by automatic annotation (unreviewed entries).

Other members. Genes: SEQ_1104 (C0M9Q8), SEQ_1106 (C0M9R0)
